One subsystem of Path2Models BMID000000141621, a genome-scale metabolic model of Pyrobaculum arsenaticum (strain DSM 13514 / JCM 11321): 2 reactions and 3 genes.
The model assigns no subsystems; reactions are grouped by the KEGG pathway of their KEGG reaction, so a group may be only a fragment of its pathway. Arrows are two-way because the pipeline did not curate directions.

- H(+) + NADH(2-) + 1-naphthaldehyde <-> (1-naphthyl)methanol + NAD(+) in the intracellular. 1-hydroxymethylnaphthalene:NAD+ oxidoreductase (EC 1.1.1.1), encoded by PARS_RS02010 or PARS_RS02775 or PARS_RS07785.
- H(+) + NADH(2-) + 2-naphthaldehyde <-> (2-naphthyl)methanol + NAD(+) in the intracellular. (2-naphthyl)methanol:NAD+ oxidoreductase (EC 1.1.1.1, 1.1.1.90), encoded by PARS_RS02010 or PARS_RS02775 or PARS_RS07785.

Genes: PARS_RS02010, PARS_RS02775, PARS_RS07785

Subsystem: Naphthalene degradation